Path2Models BMID000000140951: Benzoate degradation
Organism: Lodderomyces elongisporus (strain ATCC 11503 / CBS 2605 / JCM 1781 / NBRC 1676 / NRRL YB-4239)
1 reaction and 1 gene.
The model assigns no subsystems; reactions are grouped by the KEGG pathway of their KEGG reaction, so a group may be only a fragment of its pathway. Arrows are two-way because the pipeline did not curate directions.

- CoA + acetoacetyl-CoA(4-) ⇌ 2 acetyl-CoA(4-) in the intracellular. Acetyl-CoA:acetyl-CoA C-acetyltransferase (EC 2.3.1.16, 2.3.1.9), encoded by LELG_01039.